One subsystem of EMBL GEMs Aquifex aeolicus VF5, a genome-scale metabolic model of Aquifex aeolicus VF5: 65 reactions and 7 genes.
The model file names no subsystems; reactions are grouped by the subsystem or pathway that their identifiers have in BiGG, VMH, KEGG or MetaCyc, so a group may be only a fragment of its pathway.

reaction | equation | compartment | EC | gene rule | PMID
2-Acyl-sn-glycero-3-phosphoethanolamine (n-C12:0) transporter via facilitated diffusion (periplasm) | 2-Acyl-sn-glycero-3-phosphoethanolamine (n-C12:0) [periplasm] → 2-Acyl-sn-glycero-3-phosphoethanolamine (n-C12:0) [cytosol] | several | - | - | -
2-Acyl-sn-glycero-3-phosphoethanolamine (n-C14:0) transporter via facilitated diffusion (periplasm) | 2-Acyl-sn-glycero-3-phosphoethanolamine (n-C14:0) [periplasm] → 2-Acyl-sn-glycero-3-phosphoethanolamine (n-C14:0) [cytosol] | several | - | - | -
2-Acyl-sn-glycero-3-phosphoethanolamine (n-C14:1) transporter via facilitated diffusion (periplasm) | 2-Acyl-sn-glycero-3-phosphoethanolamine (n-C14:1) [periplasm] → 2-Acyl-sn-glycero-3-phosphoethanolamine (n-C14:1) [cytosol] | several | - | - | -
2-Acyl-sn-glycero-3-phosphoethanolamine (n-C16:0) transporter via facilitated diffusion (periplasm) | 2-Acyl-sn-glycero-3-phosphoethanolamine (n-C16:0) [periplasm] → 2-Acyl-sn-glycero-3-phosphoethanolamine (n-C16:0) [cytosol] | several | - | - | -
2-Acyl-sn-glycero-3-phosphoethanolamine (n-C16:1) transporter via facilitated diffusion (periplasm) | 2-Acyl-sn-glycero-3-phosphoethanolamine (n-C16:1) [periplasm] → 2-Acyl-sn-glycero-3-phosphoethanolamine (n-C16:1) [cytosol] | several | - | - | -
2-Acyl-sn-glycero-3-phosphoethanolamine (n-C18:0) transporter via facilitated diffusion (periplasm) | 2-Acyl-sn-glycero-3-phosphoethanolamine (n-C18:0) [periplasm] → 2-Acyl-sn-glycero-3-phosphoethanolamine (n-C18:0) [cytosol] | several | - | - | -
2-Acyl-sn-glycero-3-phosphoethanolamine (n-C18:1) transporter via facilitated diffusion (periplasm) | 2-Acyl-sn-glycero-3-phosphoethanolamine (n-C18:1) [periplasm] → 2-Acyl-sn-glycero-3-phosphoethanolamine (n-C18:1) [cytosol] | several | - | - | -
2-Acyl-sn-glycero-3-phosphoglycerol (n-C12:0) transporter via facilitated diffusion (periplasm) | 2-Acyl-sn-glycero-3-phosphoglycerol (n-C12:0) [periplasm] → 2-Acyl-sn-glycero-3-phosphoglycerol (n-C12:0) [cytosol] | several | - | - | -
2-Acyl-sn-glycero-3-phosphoglycerol (n-C14:0) transporter via facilitated diffusion (periplasm) | 2-Acyl-sn-glycero-3-phosphoglycerol (n-C14:0) [periplasm] → 2-Acyl-sn-glycero-3-phosphoglycerol (n-C14:0) [cytosol] | several | - | - | -
2-Acyl-sn-glycero-3-phosphoglycerol (n-C14:1) transporter via facilitated diffusion (periplasm) | 2-Acyl-sn-glycero-3-phosphoglycerol (n-C14:1) [periplasm] → 2-Acyl-sn-glycero-3-phosphoglycerol (n-C14:1) [cytosol] | several | - | - | -
2-Acyl-sn-glycero-3-phosphoglycerol (n-C16:0) transporter via facilitated diffusion (periplasm) | 2-Acyl-sn-glycero-3-phosphoglycerol (n-C16:0) [periplasm] → 2-Acyl-sn-glycero-3-phosphoglycerol (n-C16:0) [cytosol] | several | - | - | -
2-Acyl-sn-glycero-3-phosphoglycerol (n-C18:0) transporter via facilitated diffusion (periplasm) | 2-Acyl-sn-glycero-3-phosphoglycerol (n-C18:0) [periplasm] → 2-Acyl-sn-glycero-3-phosphoglycerol (n-C18:0) [cytosol] | several | - | - | -
2-Acyl-sn-glycero-3-phosphoglycerol (n-C18:1) transporter via facilitated diffusion (periplasm) | 2-Acyl-sn-glycero-3-phosphoglycerol (n-C18:1) [periplasm] → 2-Acyl-sn-glycero-3-phosphoglycerol (n-C18:1) [cytosol] | several | - | - | -
4-hydroxybenzoaldehyde transport in via proton symport  (periplasm) | H+ [periplasm] + 4-Hydroxybenzaldehyde [periplasm] → H+ [cytosol] + 4-Hydroxybenzaldehyde [cytosol] | several | - | - | -
Na+/Acetate symport (periplasm) | Acetate [periplasm] + Sodium [periplasm] ⇌ Acetate [cytosol] + Sodium [cytosol] | several | - | - | -
D-alanyl-D-alanine (DalaDala) transport via ABC system (periplasm) | ATP [cytosol] + H2O [cytosol] + D-Alanyl-D-alanine [periplasm] → ADP [cytosol] + D-Alanyl-D-alanine [cytosol] + H+ [cytosol] + Phosphate [cytosol] | several | - | - | -
L-aspartate transport in via proton symport (periplasm) | L-Aspartate [periplasm] + H+ [periplasm] → L-Aspartate [cytosol] + H+ [cytosol] | several | - | NP_213913.1 | -
Butyrate transport via proton symport, reversible (periplasm) | Butyrate (n-C4:0) [periplasm] + H+ [periplasm] ⇌ Butyrate (n-C4:0) [cytosol] + H+ [cytosol] | several | - | - | -
Benzaldehyde transport in via proton symport (periplasm) | H+ [periplasm] + Benzaldehyde [periplasm] → H+ [cytosol] + Benzaldehyde [cytosol] | several | - | - | -
CO2 transporter via diffusion (periplasm) | CO2 [periplasm] ⇌ CO2 [cytosol] | several | - | none (spontaneous) | -
Ethanol reversible transport via diffusion (periplasm) | Ethanol [periplasm] ⇌ Ethanol [cytosol] | several | - | none (spontaneous) | -
Iron (II) transport via ABC system (GTP) (periplasm) | GTP [cytosol] + H2O [cytosol] + Fe2+ [periplasm] → Fe2+ [cytosol] + GDP [cytosol] + H+ [cytosol] + Phosphate [cytosol] | several | - | NP_213425.1 | -
Iron (III) transport via ABC system (GTP) (periplasm) | GTP [cytosol] + H2O [cytosol] + Fe3+ [periplasm] → Fe3+ [cytosol] + GDP [cytosol] + H+ [cytosol] + Phosphate [cytosol] | several | - | NP_213425.1 | -
Enterochelin transport2 via ABC system periplasm | ATP [cytosol] + Enterochelin [cytosol] + H2O [cytosol] → ADP [cytosol] + H+ [cytosol] + Phosphate [cytosol] + Enterochelin [periplasm] | several | - | NP_213747.1 | -
D-glucuronate transport via proton symport, reversible (periplasm) | D-Glucuronate [periplasm] + H+ [periplasm] ⇌ D-Glucuronate [cytosol] + H+ [cytosol] | several | - | - | -
L-glutamate transport via proton symport, reversible (periplasm) | L-Glutamate [periplasm] + H+ [periplasm] ⇌ L-Glutamate [cytosol] + H+ [cytosol] | several | - | NP_213913.1 | -
Na+/glutamate symport (periplasm) | L-Glutamate [periplasm] + Sodium [periplasm] → L-Glutamate [cytosol] + Sodium [cytosol] | several | - | - | -
Glycerol transport via channel (periplasm) | Glycerol [cytosol] ⇌ Glycerol [periplasm] | several | - | none (spontaneous) | -
Guanine transport via diffusion (periplasm) | Guanine [periplasm] ⇌ Guanine [cytosol] | several | - | - | -
H2O transport via diffusion (periplasm) | H2O [periplasm] ⇌ H2O [cytosol] | several | - | none (spontaneous) | -
Hydrogen transport diffusion (periplasm) | H2 [periplasm] ⇌ H2 [cytosol] | several | - | none (spontaneous) | -
Hypoxanthine transport (periplasm) | Hypoxanthine [periplasm] ⇌ Hypoxanthine [cytosol] | several | - | - | -
L-isoleucine reversible transport via proton symport (periplasm) | H+ [periplasm] + L-Isoleucine [periplasm] ⇌ H+ [cytosol] + L-Isoleucine [cytosol] | several | - | - | -
KDO(2)-lipid IV A transport via ABC system (periplasm) | ATP [cytosol] + H2O [cytosol] + KDO(2)-lipid IV(A) [cytosol] → ADP [cytosol] + H+ [cytosol] + Phosphate [cytosol] + KDO(2)-lipid IV(A) [periplasm] | several | - | NP_213747.1 or NP_214076.1 | -
L-leucine reversible transport via proton symport (periplasm) | H+ [periplasm] + L-Leucine [periplasm] ⇌ H+ [cytosol] + L-Leucine [cytosol] | several | - | - | -
Methanol reversible transport via diffusion (periplasm) | Methanol [periplasm] ⇌ Methanol [cytosol] | several | - | none (spontaneous) | -
Phosphatidylethanolamine transport via ABC system (n-C12:0, periplasm) | ATP [cytosol] + H2O [cytosol] + Phosphatidylethanolamine (didodecanoyl, n-C12:0) [cytosol] → ADP [cytosol] + H+ [cytosol] + Phosphate [cytosol] + Phosphatidylethanolamine (didodecanoyl, n-C12:0) [periplasm] | several | - | NP_213747.1 or NP_214076.1 | -
Phosphatidylethanolamine transport via ABC system (n-C14:0, periplasm) | ATP [cytosol] + H2O [cytosol] + Phosphatidylethanolamine (ditetradecanoyl, n-C14:0) [cytosol] → ADP [cytosol] + H+ [cytosol] + Phosphate [cytosol] + Phosphatidylethanolamine (ditetradecanoyl, n-C14:0) [periplasm] | several | - | NP_213747.1 or NP_214076.1 | -
Phosphatidylethanolamine transport via ABC system (n-C14:1, periplasm) | ATP [cytosol] + H2O [cytosol] + Phosphatidylethanolamine (ditetradec-7-enoyl, n-C14:1) [cytosol] → ADP [cytosol] + H+ [cytosol] + Phosphate [cytosol] + Phosphatidylethanolamine (ditetradec-7-enoyl, n-C14:1) [periplasm] | several | - | NP_213747.1 or NP_214076.1 | -
Phosphatidylethanolamine transport via ABC system (n-C16:0, periplasm) | ATP [cytosol] + H2O [cytosol] + Phosphatidylethanolamine (dihexadecanoyl, n-C16:0) [cytosol] → ADP [cytosol] + H+ [cytosol] + Phosphate [cytosol] + Phosphatidylethanolamine (dihexadecanoyl, n-C16:0) [periplasm] | several | - | NP_213747.1 or NP_214076.1 | -
Phosphatidylethanolamine transport via ABC system (n-C16:1, periplasm) | ATP [cytosol] + H2O [cytosol] + Phosphatidylethanolamine (dihexadec-9enoyl, n-C16:1) [cytosol] → ADP [cytosol] + H+ [cytosol] + Phosphate [cytosol] + Phosphatidylethanolamine (dihexadec-9enoyl, n-C16:1) [periplasm] | several | - | NP_213747.1 or NP_214076.1 | -
Phosphatidylethanolamine transport via ABC system (n-C18:0, periplasm) | ATP [cytosol] + H2O [cytosol] + Phosphatidylethanolamine (dioctadecanoyl, n-C18:0) [cytosol] → ADP [cytosol] + H+ [cytosol] + Phosphate [cytosol] + Phosphatidylethanolamine (dioctadecanoyl, n-C18:0) [periplasm] | several | - | NP_213747.1 or NP_214076.1 | -
Phosphatidylethanolamine transport via ABC system (n-C18:1, periplasm) | ATP [cytosol] + H2O [cytosol] + Phosphatidylethanolamine (dioctadec-11-enoyl, n-C18:1) [cytosol] → ADP [cytosol] + H+ [cytosol] + Phosphate [cytosol] + Phosphatidylethanolamine (dioctadec-11-enoyl, n-C18:1) [periplasm] | several | - | NP_213747.1 or NP_214076.1 | -
Phosphatidylglycerol transport via ABC system (n-C12:0, periplasm) | ATP [cytosol] + H2O [cytosol] + Phosphatidylglycerol (didodecanoyl, n-C12:0) [cytosol] → ADP [cytosol] + H+ [cytosol] + Phosphate [cytosol] + Phosphatidylglycerol (didodecanoyl, n-C12:0) [periplasm] | several | - | NP_213747.1 or NP_214076.1 | -
Phosphatidylglycerol transport via ABC system (n-C14:0, periplasm) | ATP [cytosol] + H2O [cytosol] + Phosphatidylglycerol (ditetradecanoyl, n-C14:0) [cytosol] → ADP [cytosol] + H+ [cytosol] + Phosphate [cytosol] + Phosphatidylglycerol (ditetradecanoyl, n-C14:0) [periplasm] | several | - | NP_213747.1 or NP_214076.1 | -
Phosphatidylglycerol transport via ABC system (n-C14:1, periplasm) | ATP [cytosol] + H2O [cytosol] + Phosphatidylglycerol (ditetradec-7-enoyl, n-C14:1) [cytosol] → ADP [cytosol] + H+ [cytosol] + Phosphate [cytosol] + Phosphatidylglycerol (ditetradec-7-enoyl, n-C14:1) [periplasm] | several | - | NP_213747.1 or NP_214076.1 | -
Phosphatidylglycerol transport via ABC system (n-C16:0, periplasm) | ATP [cytosol] + H2O [cytosol] + Phosphatidylglycerol (dihexadecanoyl, n-C16:0) [cytosol] → ADP [cytosol] + H+ [cytosol] + Phosphate [cytosol] + Phosphatidylglycerol (dihexadecanoyl, n-C16:0) [periplasm] | several | - | NP_213747.1 or NP_214076.1 | -
Phosphatidylglycerol transport via ABC system (n-C16:1, periplasm) | ATP [cytosol] + H2O [cytosol] + Phosphatidylglycerol (dihexadec-9-enoyl, n-C16:1) [cytosol] → ADP [cytosol] + H+ [cytosol] + Phosphate [cytosol] + Phosphatidylglycerol (dihexadec-9-enoyl, n-C16:1) [periplasm] | several | - | NP_213747.1 or NP_214076.1 | -
Phosphatidylglycerol transport via ABC system (n-C18:0, periplasm) | ATP [cytosol] + H2O [cytosol] + Phosphatidylglycerol (dioctadecanoyl, n-C18:0) [cytosol] → ADP [cytosol] + H+ [cytosol] + Phosphate [cytosol] + Phosphatidylglycerol (dioctadecanoyl, n-C18:0) [periplasm] | several | - | NP_213747.1 or NP_214076.1 | -
Phosphatidylglycerol transport via ABC system (n-C18:1, periplasm) | ATP [cytosol] + H2O [cytosol] + Phosphatidylglycerol (dioctadec-11-enoyl, n-C18:1) [cytosol] → ADP [cytosol] + H+ [cytosol] + Phosphate [cytosol] + Phosphatidylglycerol (dioctadec-11-enoyl, n-C18:1) [periplasm] | several | - | NP_213747.1 or NP_214076.1 | -
Phosphatidylglycerophosphate transport via ABC system (n-C12:0, periplasm) | ATP [cytosol] + H2O [cytosol] + Phosphatidylglycerophosphate (didodecanoyl, n-C12:0) [cytosol] → ADP [cytosol] + H+ [cytosol] + Phosphate [cytosol] + Phosphatidylglycerophosphate (didodecanoyl, n-C12:0) [periplasm] | several | - | NP_213747.1 or NP_214076.1 | -
Phosphatidylglycerophosphate transport via ABC system (n-C14:0, periplasm) | ATP [cytosol] + H2O [cytosol] + Phosphatidylglycerophosphate (ditetradecanoyl, n-C14:0) [cytosol] → ADP [cytosol] + H+ [cytosol] + Phosphate [cytosol] + Phosphatidylglycerophosphate (ditetradecanoyl, n-C14:0) [periplasm] | several | - | NP_213747.1 or NP_214076.1 | -
Phosphatidylglycerophosphate transport via ABC system (n-C14:1, periplasm) | ATP [cytosol] + H2O [cytosol] + Phosphatidylglycerophosphate (ditetradec-7-enoyl, n-C14:1) [cytosol] → ADP [cytosol] + H+ [cytosol] + Phosphate [cytosol] + Phosphatidylglycerophosphate (ditetradec-7-enoyl, n-C14:1) [periplasm] | several | - | NP_213747.1 or NP_214076.1 | -
Phosphatidylglycerophosphate transport via ABC system (n-C16:0, periplasm) | ATP [cytosol] + H2O [cytosol] + Phosphatidylglycerophosphate (dihexadecanoyl, n-C16:0) [cytosol] → ADP [cytosol] + H+ [cytosol] + Phosphate [cytosol] + Phosphatidylglycerophosphate (dihexadecanoyl, n-C16:0) [periplasm] | several | - | NP_213747.1 or NP_214076.1 | -
Phosphatidylglycerophosphate transport via ABC system (n-C16:1, periplasm) | ATP [cytosol] + H2O [cytosol] + Phosphatidylglycerophosphate (dihexadec-9-enoyl, n-C16:1) [cytosol] → ADP [cytosol] + H+ [cytosol] + Phosphate [cytosol] + Phosphatidylglycerophosphate (dihexadec-9-enoyl, n-C16:1) [periplasm] | several | - | NP_213747.1 or NP_214076.1 | -
Phosphatidylglycerophosphate transport via ABC system (n-C18:0, periplasm) | ATP [cytosol] + H2O [cytosol] + Phosphatidylglycerophosphate (dioctadecanoyl, n-C18:0) [cytosol] → ADP [cytosol] + H+ [cytosol] + Phosphate [cytosol] + Phosphatidylglycerophosphate (dioctadecanoyl, n-C18:0) [periplasm] | several | - | NP_213747.1 or NP_214076.1 | -
Phosphatidylglycerophosphate transport via ABC system (n-C18:1, periplasm) | ATP [cytosol] + H2O [cytosol] + Phosphatidylglycerophosphate (dioctadec-11-enoyl, n-C18:1) [cytosol] → ADP [cytosol] + H+ [cytosol] + Phosphate [cytosol] + Phosphatidylglycerophosphate (dioctadec-11-enoyl, n-C18:1) [periplasm] | several | - | NP_213747.1 or NP_214076.1 | -
Na+/Propionate symporter (periplasm) | Sodium [periplasm] + Propionate (n-C3:0) [periplasm] → Sodium [cytosol] + Propionate (n-C3:0) [cytosol] | several | - | - | -
Pyruvate transport via sodium symport | Sodium [periplasm] + Pyruvate [periplasm] → Sodium [cytosol] + Pyruvate [cytosol] | several | - | - | -
Salmochelin S4 transport via ABC system periplasm | ATP [cytosol] + H2O [cytosol] + Salmochelin-S4 [cytosol] → ADP [cytosol] + H+ [cytosol] + Phosphate [cytosol] + Salmochelin-S4 [periplasm] | several | - | NP_213747.1 | -
Toluene transport via diffusion | Toluene [periplasm] ⇌ Toluene [cytosol] | several | - | - | -
UHBZ1t LPAREN pp RPAREN | H+ [periplasm] + 4-Hydroxybenzoate [periplasm] ⇌ 4-Hydroxybenzoate [cytosol] + H+ [cytosol] | several | - | - | -
L-valine reversible transport via proton symport (periplasm) | H+ [periplasm] + L-Valine [periplasm] ⇌ H+ [cytosol] + L-Valine [cytosol] | several | - | - | -
Indole transport via proton symport, irreversible (periplasm) | H+ [cytosol] + Indole [cytosol] → H+ [periplasm] + Indole [periplasm] | several | - | NP_213477.1 or (NP_213477.1 and NP_213538.1) or (NP_213477.1 and NP_213478.1 and NP_213538.1) | -
Indole transport via proton symport, reversible (periplasm) | H+ [periplasm] + Indole [periplasm] ⇌ H+ [cytosol] + Indole [cytosol] | several | - | - | -

Genes: NP_213913.1, NP_213425.1, NP_213747.1, NP_213477.1, NP_213538.1, NP_213478.1, NP_214076.1

Subsystem: Transport, Inner Membrane